Glycogen biosynthesis in Actinoplanes lutulentus

Class: Glycan biosynthesis. Proteins placed by automatic annotation (unreviewed entries).

Member: glucose-1-phosphate adenylyltransferase (EC 2.7.7.27). Genes: glgC (B0I29_118161, A0A327Z2P2)
  alpha-D-glucose 1-phosphate + ATP + H(+) = ADP-alpha-D-glucose + diphosphate [RHEA:12120]
Member: maltokinase (EC 2.7.1.175). Genes: B0I29_102486 (A0A327ZK83)
  D-maltose + ATP = alpha-maltose 1-phosphate + ADP + H(+) [RHEA:31915]
Other members. Genes: glgB (B0I29_102485, A0A327ZJQ9)
